Organism: Oryza brachyantha
Source: PlantRegMap
Method: promoter scan with the factor's binding motif, no further support

Genes with the motif in their promoter (1572):
OB05G30820, OB01G48190, OB02G24610, OB05G13260, OB12G17000, OB01G12970, OB02G35880, OB01G29360, OB10G11310, OB07G28410, OB02G27560, OB06G12620, OB07G29140, OB02G19090, OB01G54430, OB03G28070, OB02G34510, OB03G40800, OB06G18840, OB02G11510, EPlOBRG00000000735, OB06G11720, OB06G31550, OB02G20940, OB02G44050,
OB04G24540, OB01G27760, OB05G12930, OB05G10110, OB06G16830, OB04G32670, OB01G13030, OB05G23360, OB11G25510, OB04G23230, OB03G29320, OB01G34550, EPlOBRG00000001349, OB11G23880, OB01G51580, OB03G35110, OB12G26780, OB10G13880, OB10G17510, OB06G30900, OB11G11850, OB12G19660, OB08G30260, OB11G20970, OB02G36320,
OB12G17180, OB07G30310, OB05G28420, OB10G15790, OB07G14050, OB03G48340, OB01G26100, OB11G25220, OB05G27300, OB03G26820, OB02G22100, OB09G24810, OB11G27300, OB08G28980, OB03G41870, OB09G17410, OB01G32780, OB08G13100, OB10G10260, OB02G12850, OB04G37280, OB08G18530, OB04G31220, EPlOBRG00000001439, OB01G39510,
EPlOBRG00000001466, OB03G35870, OB08G30750, OB09G16010, OB09G16410, OB03G33290, EPlOBRG00000001373, OB02G22690, OB10G19290, OB10G13220, OB07G20720, OB09G15060, OB08G18300, OB06G16310, EPlOBRG00000001752, OB03G17110, OB04G37460, OB01G17310, OB01G22060, OB02G41080, OB10G25870, OB11G15370, EPlOBRG00000000588, EPlOBRG00000001677, OB07G10450,
OB02G14470, OB02G10550, OB01G32680, OB04G22960, OB02G41900, OB01G53890, OB01G45690, OB02G29060, OB02G23200, OB06G19020, OB01G44140, OB05G12030, OB01G29690, OB04G37870, OB02G24100, OB08G15170, OB08G10880, OB07G15790, OB05G34030, OB11G22400, OB04G37930, OB0057G10010, OB02G10470, OB12G20390, OB06G23230,
OB02G13240, OB03G16100, OB04G37510, OB12G12870, OB01G45300, OB02G31520, OB01G16540, OB03G38530, OB07G13690, OB01G24880, OB03G10170, OB10G13950, OB0208G10020, OB02G22810, OB07G18400, OB02G29630, OB04G11570, OB01G29260, OB01G42730, OB03G42530, OB04G37540, OB07G30960, OB11G26170, OB12G15810, OB01G13820,
EPlOBRG00000001194, OB05G34770, OB09G26750, OB03G38070, OB11G10680, OB0074G10010, OB01G52390, OB11G13590, OB10G15100, OB07G11890, OB12G13660, OB01G10420, OB02G15520, OB06G18470, OB01G43940, OB09G25740, OB09G13060, OB12G13510, OB11G18830, OB01G44370, OB02G27420, EPlOBRG00000000959, OB03G15900, OB01G48820, OB06G26180,
OB04G29230, OB11G16260, OB01G24440, OB07G32330, OB12G13350, OB03G36790, OB01G22960, OB04G33410, OB03G33720, OB03G24380, OB06G21510, OB07G12160, OB11G21310, OB01G24610, OB08G23600, OB01G13760, OB02G35860, OB02G29620, OB11G12800, OB10G14350, OB01G53000, OB08G20610, OB08G26870, OB0050G10010, OB02G37570,
OB10G23490, OB01G26280, OB02G13500, OB05G34190, OB0050G10030, OB06G34730, OB04G20290, OB03G40370, OB11G23980, OB08G13210, OB01G10380, OB05G26460, OB05G27270, OB10G23690, OB08G13680, OB08G14990, OB08G13090, OB06G24850, OB06G35530, OB11G23100, EPlOBRG00000001600, OB05G22850, OB01G26130, OB11G26090, OB01G54080,
OB12G21240, OB04G30580, OB01G37250, OB04G12220, OB12G14950, OB09G16630, OB11G12990, OB11G11730, OB11G23090, OB06G21670, OB03G48860, OB07G25780, OB10G10080, OB01G54530, OB03G36260, OB12G24900, OB09G17660, OB07G21220, OB03G27830, OB05G32190, OB08G30460, OB07G15020, OB06G33700, MLO, OB02G28330,
OB10G18400, OB01G40340, OB10G24370, OB01G36320, OB0044G10050, OB06G15350, OB05G28510, EPlOBRG00000001246, OB03G16850, OB12G15560, OB02G13590, OB04G35060, OB04G37940, OB08G15180, OB11G20230, EPlOBRG00000000090, OB06G24150, OB10G16840, OB01G23420, OB12G12550, OB08G22780, OB11G19400, OB05G35800, OB08G23710, OB01G49930,
OB02G44620, OB05G18600, OB04G22240, OB02G32660, OB02G11270, OB03G42900, OB06G13970, OB03G17610, EPlOBRG00000001311, OB05G19800, OB04G27890, OB10G18130, OB07G16190, OB10G15300, OB11G24170, OB04G36330, OB12G14860, OB01G45340, OB05G10130, OB01G36000, OB05G23680, OB12G17260, OB11G19800, OB03G39500, OB01G21760,
OB01G10330, OB01G16450, OB07G32410, OB01G12850, OB01G30510, OB06G27030, OB01G30250, OB03G11030, OB09G11330, OB03G48820, OB10G11910, OB09G15870, OB11G25280, OB02G37160, OB10G12170, OB02G34840, EPlOBRG00000001910, OB11G26710, EPlOBRG00000000396, OB01G20930, OB06G19150, OB11G14560, OB0097G10010, OB04G34850, OB06G32130,
OB06G15450, OB03G46140, OB05G17510, OB04G10700, OB03G28410, OB01G37060, OB02G24600, OB01G35790, EPlOBRG00000002019, OB01G17070, OB07G28380, OB11G28160, EPlOBRG00000000762, OB03G22560, OB11G19680, OB08G22210, OB06G20190, OB07G28660, OB01G13540, OB01G23400, OB01G44070, OB08G27940, OB03G14810, OB03G13100, OB12G11630,
OB02G36330, OB06G19790, OB07G17090, OB08G22830, OB02G35310, OB10G14680, OB07G31540, OB06G36000, OB12G21260, OB05G35290, OB09G22230, OB05G15770, EPlOBRG00000001078, OB04G25540, OB01G23110, OB07G21960, OB03G16980, OB02G40620, OB06G10360, OB01G53800, OB02G19890, OB03G20690, OB01G43210, OB06G26980, OB11G17300,
OB01G15770, OB03G25560, OB07G20140, OB04G15920, OB09G25690, OB07G13530, OB03G35040, OB0043G10080, OB08G12640, OB07G10330, OB02G13480, OB01G22820, OB12G12670, OB03G46090, OB07G10510, OB04G22860, OB02G40180, OB02G20410, OB11G20770, OB06G35180, OB07G17880, EPlOBRG00000000283, OB02G15880, OB02G45040, OB01G25860,
OB0066G10060, OB07G18620, OB04G10490, OB11G17630, OB01G28240, EPlOBRG00000002117, OB01G52260, OB03G10110, OB01G14200, OB01G32980, OB09G18550, OB03G31350, OB11G14240, OB06G23020, OB10G10610, OB02G30250, EPlOBRG00000001596, OB12G10410, OB01G53920, OB02G38110, OB02G10560, OB05G18580, OB01G24270, OB01G18430, OB11G11750,
OB05G17580, OB01G49510, OB06G27580, OB05G15750, OB01G31130, OB08G19280, OB01G15400, OB03G39180, OB07G17000, OB06G28890, OB05G34990, OB10G13570, OB03G36910, OB02G20640, OB10G25570, OB07G20050, OB02G36410, OB07G16070, OB03G46980, OB11G25290, OB09G13730, OB05G35360, OB10G10940, EPlOBRG00000000988, OB08G30280,
OB06G11290, OB02G24190, OB05G17480, OB04G11620, OB04G32450, OB02G39080, OB10G24920, OB02G16960, OB06G14320, OB04G14600, OB02G38150, OB06G32820, OB06G12260, OB10G26160, OB04G23020, OB04G16740, OB03G23480, OB08G10370, OB07G29900, OB12G15960, EPlOBRG00000001088, OB10G12970, OB03G31450, OB11G22900, OB12G18060,
OB08G10290, OB07G20080, OB11G11340, OB10G17980, OB09G27180, OB01G16790, OB07G11080, OB01G16570, OB02G17500, OB02G36200, OB02G22830, OB05G26930, OB10G14880, OB09G23710, OB06G25960, OB05G34130, OB11G21330, OB10G10430, OB10G24160, OB02G16280, OB04G11720, OB11G19040, OB04G29650, OB0349G10010, OB06G18720,
OB11G16640, OB10G24870, OB04G15600, OB08G14540, OB12G15470, OB05G25190, OB07G11540, OB06G26030, OB06G22990, OB05G12330, OB02G29980, OB02G28160, OB03G45010, OB0045G10010, OB01G44830, OB08G13040, OB10G21360, OB10G18690, OB03G39430, OB07G14860, OB04G36190, OB02G20300, OB06G33900, OB09G10620, OB08G12420,
OB07G32150, OB01G51170, OB12G22360, OB11G16540, EPlOBRG00000001662, OB02G10850, OB04G11320, OB09G13180, OB12G24730, OB07G17590, EPlOBRG00000001105, OB06G20260, OB05G23890, OB12G11510, OB09G27040, OB01G44960, OB11G13420, EPlOBRG00000000356, OB06G34840, OB11G13030, OB12G23310, OB09G18210, OB02G30300, OB12G21300, OB01G41910,
OB08G14470, EPlOBRG00000002045, OB06G14020, OB07G32190, OB07G16170, OB08G13140, OB10G23770, OB01G22070, OB08G24320, OB04G36770, OB04G30420, OB10G17830, OB10G22160, OB03G43310, OB02G29890, OB02G30010, OB01G52650, OB01G10640, OB08G20210, OB11G13970, OB06G30020, OB03G34850, OB01G25190, OB12G10830, OB05G24100,
OB02G37030, OB06G17260, OB03G17870, OB04G31810, OB01G33640, EPlOBRG00000001760, OB08G18610, OB11G22060, OB02G10310, OB09G18700, OB10G24880, OB07G23440, OB03G45110, OB05G15280, OB02G18780, OB02G21710, OB11G23610, OB01G39570, OB11G17200, OB10G15210, OB03G43790, OB04G23300, OB01G39430, OB02G19820, OB08G16080,
OB02G13550, OB0051G10020, EPlOBRG00000000445, OB02G17510, OB07G17080, OB08G28420, OB02G14130, OB01G17280, OB06G25230, OB01G25690, OB12G14240, OB02G17110, OB02G29820, OB06G20000, OB06G35110, OB02G40170, OB01G27400, OB08G20870, OB10G26930, OB01G29440, OB03G37800, OB03G32930, OB01G40680, OB01G38030, OB11G21980,
OB07G12580, OB09G25560, OB03G37980, OB01G30390, OB05G15310, OB12G14160, OB08G17140, OB01G30490, EPlOBRG00000001534, OB06G35200, OB03G13860, OB12G22860, OB06G11370, OB10G11060, OB09G17250, OB03G35370, OB11G27410, OB06G31740, OB08G20930, OB06G28820, OB08G15480, OB11G19820, OB12G10320, OB11G16430, OB02G19220,
OB03G44580, OB09G13510, OB03G25150, OB08G11680, OB08G20360, OB06G34300, OB11G15160, OB09G20550, OB10G26980, OB10G24450, OB12G16860, OB06G20170, OB11G16840, EPlOBRG00000000263, OB07G11230, OB12G19180, OB04G29300, OB07G16040, OB09G16700, OB06G32640, OB10G11420, OB07G32580, OB08G12850, OB09G15710, OB07G27190,
OB07G11560, OB10G10950, OB09G24240, OB03G38040, OB06G15050, OB09G19980, OB03G44020, OB01G54170, OB07G19200, OB12G25750, OB11G12150, OB03G27860, OB04G20330, OB07G31660, OB05G16670, OB03G25380, OB08G19070, OB06G30240, OB11G25490, OB08G15660, OB11G25300, OB12G18480, OB11G28140, OB11G14050, OB08G20220,
OB01G13900, OB11G12790, OB07G16640, OB07G28780, OB03G46310, OB08G11200, OB04G34340, OB05G13510, OB07G22580, OB12G13280, OB03G47980, OB03G28800, OB01G33300, EPlOBRG00000000108, OB06G28270, OB12G26250, OB02G25460, OB10G18040, OB01G27560, OB05G20510, OB01G12600, OB03G10550, OB09G12780, OB12G17650, OB01G15390,
OB04G17330, OB02G26490, OB09G13520, OB01G25560, OB05G18490, OB11G23560, OB05G21310, OB0071G10140, OB05G24740, EPlOBRG00000000642, OB08G15060, OB10G12530, OB01G51610, OB01G23750, OB11G26670, OB07G25950, OB07G23470, OB07G23210, OB05G10150, OB11G23030, OB0325G10010, OB08G20190, OB08G18590, EPlOBRG00000001299, OB01G35510,
OB01G29370, OB04G10670, OB0112G10030, EPlOBRG00000001769, OB09G24800, OB05G33530, EPlOBRG00000001528, OB08G17200, OB11G23830, EPlOBRG00000001037, OB08G22920, OB09G12150, OB09G10660, OB07G11610, OB06G23150, OB03G36170, OB02G26760, OB10G14860, OB07G15960, OB11G14190, OB05G10420, OB03G27100, OB04G36950, OB10G26890, OB0192G10030,
OB08G14550, OB02G11830, OB03G12190, OB05G12670, OB11G27510, OB06G32610, OB04G17060, OB04G17460, OB06G17570, OB11G27770, OB01G40150, OB12G10500, OB09G15440, OB11G13730, OB05G20740, OB03G28590, OB02G28080, OB12G11910, OB01G27960, OB03G25290, OB0146G10020, OB04G32870, OB10G24380, EPlOBRG00000001908, OB08G22720,
OB06G19590, OB01G10710, OB05G28060, OB12G22590, OB01G38070, OB0048G10060, OB07G18630, OB07G16080, OB01G24200, OB07G29120, OB08G22220, OB06G27550, OB03G14440, OB05G18900, OB01G54520, OB07G19170, OB11G26830, OB04G10260, OB03G37610, OB06G35620, OB05G16300, OB11G22750, OB02G40100, OB08G29310, OB11G25810,
OB11G19480, OB12G15440, OB09G24950, OB03G12080, OB03G44010, OB03G32040, OB04G14510, OB09G13000, OB02G38560, OB11G11270, EPlOBRG00000000797, OB05G35390, OB05G16060, OB12G24790, OB09G23700, OB0100G10020, OB11G26630, OB04G11910, OB10G10290, EPlOBRG00000000536, OB02G23710, OB02G20370, OB04G13040, OB08G15560, OB12G18320,
OB09G11670, OB08G12530, OB02G16170, OB01G54240, OB06G15630, OB03G35600, OB07G12110, EPlOBRG00000000534, OB08G15210, EPlOBRG00000001755, OB08G16070, OB07G15940, OB08G29320, OB06G31640, OB01G53200, OB10G12670, OB10G19210, OB04G10460, OB11G21230, OB04G36900, OB06G12650, OB08G10320, OB03G15640, OB02G24710, OB01G35980,
OB10G14570, OB07G23490, OB06G29140, OB07G29070, OB07G10270, OB12G19910, OB0037G10160, OB02G45500, EPlOBRG00000000773, OB06G23610, OB03G25020, OB08G15490, OB12G18290, OB05G23020, OB06G25590, OB04G16320, OB06G34230, OB03G31440, OB02G13930, OB01G14280, OB02G34790, OB11G20180, OB07G29560, OB08G11120, OB11G20090,
OB01G23220, OB04G35990, OB11G12040, OB02G32040, OB01G17230, OB02G45250, OB03G16990, OB02G11880, OB12G23350, OB07G10600, OB05G34920, OB08G14900, OB04G31910, OB12G16600, EPlOBRG00000001905, OB11G23930, OB07G27400, OB09G16520, OB11G21710, OB11G15060, EPlOBRG00000000504, OB02G34090, OB04G17950, OB01G48870, OB11G26190,
OB07G23390, OB12G18710, OB07G18020, OB02G11620, OB05G13180, OB03G26230, OB07G18470, OB05G15890, OB08G17910, OB04G27180, OB06G30040, OB12G12580, OB04G18040, OB10G18710, OB01G54730, OB02G44910, OB04G11190, OB01G30840, OB07G12800, OB12G27030, OB03G16540, OB07G19630, OB10G18440, OB03G36420, OB08G17470,
OB06G15480, OB05G30800, OB02G43660, OB03G23750, OB09G14650, OB06G13750, OB11G25530, OB02G11820, OB08G21820, OB08G26890, OB03G31360, OB07G13210, EPlOBRG00000001294, OB10G10560, OB06G29530, OB01G17560, OB12G20480, OB06G33920, EPlOBRG00000000355, OB01G32760, OB05G24220, OB01G26610, OB07G16050, OB03G12890, OB01G12430,
OB06G15160, EPlOBRG00000000962, OB09G11250, OB09G12290, OB07G14090, OB01G11350, OB08G13870, OB10G16910, OB04G16950, OB01G40180, OB01G21350, EPlOBRG00000002001, OB09G25420, OB02G26340, OB09G12980, OB07G28740, OB03G23530, EPlOBRG00000001880, OB01G17790, OB08G28540, OB08G27730, OB04G32430, OB07G12120, OB04G12350, OB02G31640,
OB03G44510, OB03G25250, OB12G23130, OB05G17550, OB0149G10010, EPlOBRG00000000140, OB04G35730, B4-1, OB06G24430, OB07G29650, OB04G34880, OB03G45510, OB02G20880, OB09G27220, OB03G30530, OB03G28700, OB10G11050, OB08G10950, OB02G27550, OB03G40020, OB01G11180, OB07G30850, OB03G36330, EPlOBRG00000000828, OB10G11200,
OB07G10630, OB11G24060, OB06G14040, OB02G17190, OB04G28400, OB10G16230, OB06G12520, EPlOBRG00000000106, OB10G21790, OB05G16110, OB05G18570, OB01G18690, OB03G25580, OB03G33350, OB10G10540, OB04G10330, OB05G19220, OB04G25390, OB05G17980, OB05G10860, OB01G23620, OB01G11850, OB03G42340, OB11G27470, OB02G41630,
OB04G11040, OB03G12320, OB04G16750, OB04G29380, OB11G17680, OB10G19100, OB06G35630, OB03G33340, OB11G16100, OB01G30280, OB02G11010, OB0054G10040, OB12G14610, OB08G18640, OB03G12120, OB02G26240, EPlOBRG00000001401, OB03G29950, OB10G10960, OB05G33710, OB11G21210, OB10G12810, OB04G12940, OB08G16470, OB07G28810,
OB12G26290, OB04G22360, OB05G14040, OB11G15240, OB08G26500, OB07G26990, OB03G14320, OB12G14030, OB05G19030, OB11G20690, OB04G23770, OB02G18010, EPlOBRG00000001579, OB11G22120, OB01G17320, OB04G27650, OB01G47150, OB02G27320, EPlOBRG00000000113, OB05G17640, OB0178G10010, OB04G36090, OB03G42910, OB03G33770, OB05G29920,
OB07G18440, OB11G24080, OB07G19740, OB02G39030, OB09G21310, OB02G17270, OB02G20530, OB01G17990, OB03G43580, OB07G12590, OB01G31550, OB11G27680, OB08G18810, OB11G17890, OB03G28660, OB0057G10040, OB11G15140, OB01G49660, OB09G14370, OB01G49500, OB07G12360, OB04G20280, OB02G20110, OB02G30090, OB06G17900,
OB04G22810, OB01G10340, OB10G11320, OB04G24040, OB03G31300, OB06G20180, OB06G26360, OB03G23200, EPlOBRG00000000885, EPlOBRG00000001627, OB04G16110, OB01G34190, OB02G40380, OB08G24440, OB04G33490, OB12G23430, OB02G22290, OB04G24630, OB03G43330, OB03G25540, OB07G24920, OB08G19850, OB02G40400, EPlOBRG00000001353, OB03G41160,
OB07G16770, OB03G20250, OB04G14240, OB11G27140, OB03G24150, OB09G12080, OB06G22520, OB11G18310, OB02G44440, OB09G14510, OB06G12490, OB11G21730, OB08G10980, OB02G29650, OB10G25410, OB02G27080, OB02G42370, OB06G10830, OB07G14910, OB06G30690, OB07G16130, OB05G13400, OB11G19220, OB11G23680, OB05G14400,
OB03G28380, OB10G20050, OB08G13410, OB09G14560, OB04G36030, OB0085G10020, OB11G22300, OB06G13690, OB11G17450, OB05G18320, OB03G30470, OB11G18950, OB08G30510, OB05G12850, OB03G44840, OB10G19700, OB03G20130, OB12G15600, OB02G37250, OB06G29880, OB02G32330, OB11G23710, OB01G36720, OB01G50920, OB05G32650,
OB05G31710, OB01G24790, OB0191G10020, OB08G12040, OB02G39700, OB07G31710, OB03G41680, OB07G30160, OB05G14260, OB02G36300, OB03G35070, OB12G16760, OB02G27490, OB04G20450, OB11G21080, OB01G26680, OB01G25660, OB06G21400, OB0171G10020, OB09G17330, OB10G16700, OB04G31350, OB07G25280, OB12G25790, OB12G11280,
OB03G13340, OB08G17360, OB03G13430, OB11G14130, OB01G11630, OB12G19390, OB11G17180, OB09G23510, OB12G11680, OB11G19740, OB07G13200, OB11G18450, OB03G22630, OB05G22070, OB03G30100, OB06G22220, OB05G30250, OB06G19300, OB07G29000, OB05G27830, OB06G25650, OB05G23610, OB03G41070, EPlOBRG00000000310, OB0037G10020,
OB07G15970, OB06G12930, OB01G17630, OB10G26410, OB05G13860, EPlOBRG00000001348, OB05G25370, OB04G37680, OB05G35620, OB01G31240, OB03G18960, OB10G14920, OB05G33180, EPlOBRG00000001907, OB06G18930, OB08G28120, OB04G17020, OB06G18670, OB11G11110, OB03G21310, OB02G35270, OB06G16870, OB0345G10010, OB04G23130, OB04G34510,
OB04G11450, OB01G21880, OB02G43220, OB10G21590, OB03G10040, OB01G49690, OB06G22210, OB03G16260, OB02G45400, OB12G16570, OB10G17020, OB01G42610, OB08G12450, OB07G28480, OB01G29820, OB04G13440, OB07G28100, OB12G20170, OB11G21060, OB06G31730, OB03G27540, OB07G15350, OB11G16050, OB03G31250, OB04G24560,
OB03G21300, OB07G16730, OB11G22920, OB04G20730, OB01G54710, EPlOBRG00000001285, EPlOBRG00000000047, OB03G26870, OB01G42380, OB01G52250, OB03G35980, OB02G41710, OB07G28120, OB02G34380, OB07G18550, OB11G11560, OB03G41190, OB07G18920, OB09G25380, OB08G20200, OB04G10040, OB04G37770, OB10G25040, OB03G28080, OB07G20510,
OB04G37030, OB06G31110, EPlOBRG00000001313, OB05G13000, OB05G34520, OB06G12890, OB01G16230, OB02G37260, OB06G27130, OB03G47630, OB01G12290, OB03G32760, OB01G14000, OB06G30310, OB07G21360, OB04G17680, OB08G17210, OB07G19760, OB01G51340, OB05G10320, OB12G10930, OB12G12370, OB05G11230, OB11G16480, OB03G17010,
OB07G29040, OB01G11320, OB11G18050, OB12G27070, OB11G10010, OB0194G10030, OB07G29750, OB03G22550, OB09G11820, OB01G52870, OB07G24390, OB08G30590, OB08G27350, OB09G10980, OB09G24780, OB03G48350, OB01G45330, OB05G17130, OB02G16380, OB05G12770, EPlOBRG00000000897, OB06G29220, OB04G31100, OB05G12370, OB09G14490,
EPlOBRG00000000994, EPlOBRG00000000742, OB09G27170, OB03G34840, OB03G35840, OB10G20390, OB12G11550, OB01G18600, OB01G51680, OB06G33980, OB01G48510, OB02G34960, OB11G11980, OB04G14460, OB04G13230, OB01G50310, OB01G35130, OB02G45120, OB01G38970, OB08G11130, OB03G48270, OB06G34260, OB04G11270, OB06G26520, OB06G24810,
OB04G20600, OB07G25350, OB06G26610, OB12G16150, OB08G20270, OB02G25110, OB07G13030, OB02G42580, OB12G15840, OB03G34960, OB07G21090, OB04G12270, OB04G18520, OB09G19310, OB05G19470, OB06G24080, OB10G27010, OB11G14000, OB03G28710, OB09G24220, OB04G12540, EPlOBRG00000001421, OB10G10250, OB03G29120, OB09G14500,
OB11G14730, OB05G34530, EPlOBRG00000000814, OB11G17310, OB03G18740, OB05G11270, OB02G12960, OB01G28510, OB03G31770, EPlOBRG00000001909, OB09G26470, OB05G19360, OB05G18240, OB05G33380, OB05G13830, OB01G44230, OB09G26360, EPlOBRG00000001654, OB06G20320, OB01G29180, OB08G10260, OB07G11600, OB03G30710, OB11G22660, OB02G27150,
OB0037G10010, OB12G23800, OB03G42770, OB05G11280, OB09G10490, OB02G21900, OB07G11420, OB03G28290, OB02G24280, OB04G19590, OB01G31360, OB06G24640, OB12G20840, OB08G17990, OB03G21620, OB01G44410, OB03G10540, OB01G52350, OB03G13810, OB05G29890, OB09G13370, OB11G11070, OB06G23100, OB02G11800, OB12G23720,
OB10G11010, EPlOBRG00000001395, OB02G18190, OB07G16260, OB01G50880, OB01G23410, OB11G17480, OB10G12190, OB01G18260, OB02G21180, OB05G10940, OB01G12590, OB01G13330, OB06G32220, OB08G25590, OB01G24220, OB04G24750, OB06G30160, OB11G10130, OB02G11660, OB12G20080, OB10G14800, OB01G19310, OB12G26180, OB03G17830,
EPlOBRG00000001495, EPlOBRG00000001720, OB10G11070, OB02G29790, OB06G15420, OB05G12450, OB01G14010, OB12G26680, OB03G44000, OB01G44600, OB05G22550, OB05G24370, OB05G21890, OB11G13470, OB05G14670, OB04G31030, OB11G25760, OB01G40800, OB04G28380, OB03G25890, OB12G23370, OB11G11230, OB06G22310, OB02G44380, OB06G29060,
OB01G38670, OB04G28610, OB11G13990, OB12G10800, OB01G22500, OB03G34830, EPlOBRG00000000044, OB07G30730, OB07G10340, OB06G14730, OB07G31870, OB07G10380, OB01G47100, OB01G30220, OB10G10060, OB11G27780, OB04G10180, OB06G20690, OB02G32690, OB01G50720, OB02G21260, OB05G35520, OB09G24250, OB08G20280, OB12G16810,
OB07G12820, OB01G13990, OB07G32590, OB12G24430, OB01G11050, OB04G15110, OB02G23060, EPlOBRG00000000018, OB03G46050, OB06G30060, OB10G12480, OB11G26980, OB11G22740, OB04G13140, OB06G20680, EPlOBRG00000000028, OB01G38990, OB12G12730, OB02G23300, OB07G31630, OB01G26010, OB03G40750

Regulon: OB10G14840 targets
